One subsystem of KBase model GCF_000204415.1, a genome-scale metabolic model of Methanothrix soehngenii GP6: 38 reactions and 35 genes.
The model file names no subsystems; reactions are grouped by the subsystem or pathway that their identifiers have in BiGG, VMH, KEGG or MetaCyc, so a group may be only a fragment of its pathway.

reaction | equation | compartment | EC | gene rule | PMID
Lead (Pb+2) ABC transporter | H2O [cytosol] + ATP [cytosol] + Pb [cytosol] -> ADP [cytosol] + Phosphate [cytosol] + H+ [cytosol] + Pb [extracellular space] | several | - | MCON_RS00085 and MCON_RS02100 and MCON_RS05805 and MCON_RS09600 and MCON_RS08460 and MCON_RS10270 and MCON_RS11160 | -
oligopeptide-transporting ATPase | H2O [cytosol] + ATP [cytosol] + L-alanylglycine [extracellular space] -> ADP [cytosol] + Phosphate [cytosol] + H+ [cytosol] + L-alanylglycine [cytosol] | several | 3.6.3.23, 3.A.1.5.- | MCON_RS09390 or MCON_RS09180 or (MCON_RS02085 and MCON_RS04125 and MCON_RS14440 and MCON_RS04100 and MCON_RS04140 and MCON_RS10140) | -
Dipeptide transport via ABC system (ala-thr) | H2O [cytosol] + ATP [cytosol] + ala-L-Thr-L [extracellular space] -> ADP [cytosol] + Phosphate [cytosol] + H+ [cytosol] + ala-L-Thr-L [cytosol] | several | 3.A.1.5.- | MCON_RS09390 or MCON_RS09180 or (MCON_RS02085 and MCON_RS04125 and MCON_RS14440 and MCON_RS04100 and MCON_RS04140 and MCON_RS10140) | -
Dipeptide transport via ABC system (ala-glu) | H2O [cytosol] + ATP [cytosol] + ala-L-glu-L [extracellular space] -> ADP [cytosol] + Phosphate [cytosol] + H+ [cytosol] + ala-L-glu-L [cytosol] | several | 3.A.1.5.- | MCON_RS09390 or MCON_RS09180 or (MCON_RS02085 and MCON_RS04125 and MCON_RS14440 and MCON_RS04100 and MCON_RS04140 and MCON_RS10140) | -
oligopeptide-transporting ATPase | H2O [cytosol] + ATP [cytosol] + Cys-Gly [extracellular space] -> ADP [cytosol] + Phosphate [cytosol] + H+ [cytosol] + Cys-Gly [cytosol] | several | 3.6.3.23, 3.A.1.5.- | MCON_RS09390 or MCON_RS09180 or (MCON_RS02085 and MCON_RS04125 and MCON_RS14440 and MCON_RS04100 and MCON_RS04140 and MCON_RS10140) | -
Ammonia transport via diffusion | NH3 [extracellular space] <-> NH3 [cytosol] | several | - | MCON_RS02690 and MCON_RS06695 and MCON_RS02700 | -
oligopeptide-transporting ATPase | H2O [cytosol] + ATP [cytosol] + Gly-Met [extracellular space] -> ADP [cytosol] + Phosphate [cytosol] + H+ [cytosol] + Gly-Met [cytosol] | several | 3.6.3.23, 3.A.1.5.- | MCON_RS09390 or MCON_RS09180 or (MCON_RS02085 and MCON_RS04125 and MCON_RS14440 and MCON_RS04100 and MCON_RS04140 and MCON_RS10140) | -
oligopeptide-transporting ATPase | H2O [cytosol] + ATP [cytosol] + ala-L-asp-L [extracellular space] -> ADP [cytosol] + Phosphate [cytosol] + H+ [cytosol] + ala-L-asp-L [cytosol] | several | 3.6.3.23, 3.A.1.5.- | MCON_RS09390 or MCON_RS09180 or (MCON_RS02085 and MCON_RS04125 and MCON_RS14440 and MCON_RS04100 and MCON_RS04140 and MCON_RS10140) | -
Gly-Phe ABC transporters | H2O [cytosol] + ATP [cytosol] + Gly-Phe [extracellular space] -> ADP [cytosol] + Phosphate [cytosol] + H+ [cytosol] + Gly-Phe [cytosol] | several | 3.A.1.5.- | MCON_RS09390 or MCON_RS09180 or (MCON_RS02085 and MCON_RS04125 and MCON_RS14440 and MCON_RS04100 and MCON_RS04140 and MCON_RS10140) | -
Gly-Cys ABC transporters | H2O [cytosol] + ATP [cytosol] + Gly-Cys [extracellular space] -> ADP [cytosol] + Phosphate [cytosol] + H+ [cytosol] + Gly-Cys [cytosol] | several | 3.A.1.5.- | MCON_RS09390 or MCON_RS09180 or (MCON_RS02085 and MCON_RS04125 and MCON_RS14440 and MCON_RS04100 and MCON_RS04140 and MCON_RS10140) | -
oligopeptide-transporting ATPase | H2O [cytosol] + ATP [cytosol] + Gly-Gln [extracellular space] -> ADP [cytosol] + Phosphate [cytosol] + H+ [cytosol] + Gly-Gln [cytosol] | several | 3.6.3.23, 3.A.1.5.- | MCON_RS09390 or MCON_RS09180 or (MCON_RS02085 and MCON_RS04125 and MCON_RS14440 and MCON_RS04100 and MCON_RS04140 and MCON_RS10140) | -
iron (III) dicitrate transport via ABC system | H2O [cytosol] + ATP [cytosol] + 2 Citrate [extracellular space] + fe3 [extracellular space] -> ADP [cytosol] + Phosphate [cytosol] + H+ [cytosol] + 2 Citrate [cytosol] + fe3 [cytosol] | several | - | MCON_RS02065 and MCON_RS03210 and MCON_RS02895 and MCON_RS09505 | -
ATP phosphohydrolase (vitamin B12-importing) | H2O [cytosol] + ATP [cytosol] + Vitamin B12r [extracellular space] -> ADP [cytosol] + Phosphate [cytosol] + H+ [cytosol] + Vitamin B12r [cytosol] | several | 3.6.3.33 | MCON_RS04085 and MCON_RS02900 and MCON_RS02070 and MCON_RS01535 and MCON_RS02920 and MCON_RS14190 and MCON_RS04805 and MCON_RS04095 | -
Arsenate transporter | Arsenate [cytosol] -> Arsenate [extracellular space] | several | - | MCON_RS14530 | -
ZN2t4 | Zn2+ [cytosol] + H+ [extracellular space] + K+ [extracellular space] <-> Zn2+ [extracellular space] + H+ [cytosol] + K+ [cytosol] | several | - | MCON_RS01275 | -
Gly-Try ABC transporters | H2O [cytosol] + ATP [cytosol] + Gly-Tyr [extracellular space] -> ADP [cytosol] + Phosphate [cytosol] + H+ [cytosol] + Gly-Tyr [cytosol] | several | 3.A.1.5.- | MCON_RS09390 or MCON_RS09180 or (MCON_RS02085 and MCON_RS04125 and MCON_RS14440 and MCON_RS04100 and MCON_RS04140 and MCON_RS10140) | -
cobalt transport in/out via permease (no H+) | Co2+ [cytosol] <-> Co2+ [extracellular space] | several | - | corA [MCON_RS12035] | -
chlorideion transport out via diffusion | Cl- [cytosol] <-> Cl- [extracellular space] | several | - | MCON_RS12460 | -
oligopeptide-transporting ATPase | H2O [cytosol] + ATP [cytosol] + Ala-Leu [extracellular space] -> ADP [cytosol] + Phosphate [cytosol] + H+ [cytosol] + Ala-Leu [cytosol] | several | 3.6.3.23, 3.A.1.5.- | MCON_RS09390 or MCON_RS09180 or (MCON_RS02085 and MCON_RS04125 and MCON_RS14440 and MCON_RS04100 and MCON_RS04140 and MCON_RS10140) | -
nitrate-transporting ATPase | H2O [cytosol] + ATP [cytosol] + Nitrate [extracellular space] -> ADP [cytosol] + Phosphate [cytosol] + H+ [cytosol] + Nitrate [cytosol] | several | 3.6.3.26, 7.3.2.e | MCON_RS11990 | -
cadminum transport out via antiport | H+ [extracellular space] + K+ [extracellular space] + Cd2+ [cytosol] <-> H+ [cytosol] + K+ [cytosol] + Cd2+ [extracellular space] | several | - | MCON_RS01275 | -
oligopeptide-transporting ATPase | H2O [cytosol] + ATP [cytosol] + gly-asp-L [extracellular space] -> ADP [cytosol] + Phosphate [cytosol] + H+ [cytosol] + gly-asp-L [cytosol] | several | 3.6.3.23 | MCON_RS09390 or MCON_RS09180 or (MCON_RS02085 and MCON_RS04125 and MCON_RS14440 and MCON_RS04100 and MCON_RS04140 and MCON_RS10140) | -
Fe(III)dicitrate-ABC transport | H2O [cytosol] + ATP [cytosol] + Fe(III)dicitrate [extracellular space] -> ADP [cytosol] + Phosphate [cytosol] + H+ [cytosol] + Fe(III)dicitrate [cytosol] | several | 3.6.3.34, 7.2.2.r | MCON_RS02065 and MCON_RS03210 and MCON_RS02895 and MCON_RS09505 | -
Dipeptide transport via ABC system (gly-pro-L) | H2O [cytosol] + ATP [cytosol] + gly-pro-L [extracellular space] -> ADP [cytosol] + Phosphate [cytosol] + H+ [cytosol] + gly-pro-L [cytosol] | several | 3.A.1.5.- | MCON_RS09390 or MCON_RS09180 or (MCON_RS02085 and MCON_RS04125 and MCON_RS14440 and MCON_RS04100 and MCON_RS04140 and MCON_RS10140) | -
Gly-Leu ABC transporters | H2O [cytosol] + ATP [cytosol] + Gly-Leu [extracellular space] -> ADP [cytosol] + Phosphate [cytosol] + H+ [cytosol] + Gly-Leu [cytosol] | several | 3.A.1.5.- | MCON_RS09390 or MCON_RS09180 or (MCON_RS02085 and MCON_RS04125 and MCON_RS14440 and MCON_RS04100 and MCON_RS04140 and MCON_RS10140) | -
O2 transport via diffusion | O2 [extracellular space] <-> O2 [cytosol] | several | - | - | -
Vitamin ABC transport | H2O [cytosol] + ATP [cytosol] + Vitamin B12 [extracellular space] -> ADP [cytosol] + Phosphate [cytosol] + H+ [cytosol] + Vitamin B12 [cytosol] | several | - | MCON_RS02900 and MCON_RS02070 and MCON_RS04085 and MCON_RS01535 and MCON_RS02920 and MCON_RS14190 and MCON_RS04805 and MCON_RS04095 | -
Dipeptide transport via ABC system (gly-glu) | H2O [cytosol] + ATP [cytosol] + gly-glu-L [extracellular space] -> ADP [cytosol] + Phosphate [cytosol] + H+ [cytosol] + gly-glu-L [cytosol] | several | - | MCON_RS09390 or MCON_RS09180 or (MCON_RS02085 and MCON_RS04125 and MCON_RS14440 and MCON_RS04100 and MCON_RS04140 and MCON_RS10140) | -
oligopeptide-transporting ATPase | H2O [cytosol] + ATP [cytosol] + Ala-Gln [extracellular space] -> ADP [cytosol] + Phosphate [cytosol] + H+ [cytosol] + Ala-Gln [cytosol] | several | 3.6.3.23, 3.A.1.5.- | MCON_RS09390 or MCON_RS09180 or (MCON_RS02085 and MCON_RS04125 and MCON_RS14440 and MCON_RS04100 and MCON_RS04140 and MCON_RS10140) | -
Dipeptide transport via ABC system (met-ala) | H2O [cytosol] + ATP [cytosol] + met-L-ala-L [extracellular space] -> ADP [cytosol] + Phosphate [cytosol] + H+ [cytosol] + met-L-ala-L [cytosol] | several | 3.A.1.5.- | MCON_RS09390 or MCON_RS09180 or (MCON_RS02085 and MCON_RS04125 and MCON_RS14440 and MCON_RS04100 and MCON_RS04140 and MCON_RS10140) | -
Dipeptide transport via ABC system (gly-asn) | H2O [cytosol] + ATP [cytosol] + gly-asn-L [extracellular space] -> ADP [cytosol] + Phosphate [cytosol] + H+ [cytosol] + gly-asn-L [cytosol] | several | 3.A.1.5.- | MCON_RS09390 or MCON_RS09180 or (MCON_RS02085 and MCON_RS04125 and MCON_RS14440 and MCON_RS04100 and MCON_RS04140 and MCON_RS10140) | -
oligopeptide-transporting ATPase | H2O [cytosol] + ATP [cytosol] + Ala-His [extracellular space] -> ADP [cytosol] + Phosphate [cytosol] + H+ [cytosol] + Ala-His [cytosol] | several | 3.6.3.23, 3.A.1.5.- | MCON_RS09390 or MCON_RS09180 or (MCON_RS02085 and MCON_RS04125 and MCON_RS14440 and MCON_RS04100 and MCON_RS04140 and MCON_RS10140) | -
CO2 transporter via diffusion | CO2 [extracellular space] <-> CO2 [cytosol] | several | - | - | -
sulfate transport in via proton symport | Sulfate [extracellular space] + H+ [extracellular space] -> Sulfate [cytosol] + H+ [cytosol] | several | 2.A.53.-.- | - | -
Copper transport via ABC system | H2O [cytosol] + ATP [cytosol] + Cu2+ [extracellular space] -> ADP [cytosol] + Phosphate [cytosol] + Cu2+ [cytosol] + H+ [cytosol] | several | - | MCON_RS00085 and MCON_RS02100 and MCON_RS05805 and MCON_RS09600 and MCON_RS08460 and MCON_RS10270 and MCON_RS11160 | -
Copper-transporting ATPase | H2O [cytosol] + ATP [cytosol] + Cu2+ [cytosol] -> ADP [cytosol] + Phosphate [cytosol] + Cu2+ [extracellular space] + H+ [cytosol] | several | 3.6.3.-, 3.6.3.4, 3.A.3.-.- | MCON_RS00085 and MCON_RS02100 and MCON_RS05805 and MCON_RS09600 and MCON_RS08460 and MCON_RS10270 and MCON_RS11160 | -
Mg2+-importing ATPase | H2O [cytosol] + ATP [cytosol] + Mg [extracellular space] -> ADP [cytosol] + Phosphate [cytosol] + H+ [cytosol] + Mg [cytosol] | several | 3.6.3.2, 7.2.2.m | - | -
magnesium transport in/out via permease (no H+) | Mg [cytosol] <-> Mg [extracellular space] | several | 1.A.35.-.- | corA [MCON_RS12035] | -

Genes: MCON_RS00085, MCON_RS02100, MCON_RS05805, MCON_RS09600, MCON_RS08460, MCON_RS10270, MCON_RS11160, MCON_RS09390, MCON_RS09180, MCON_RS02085, MCON_RS04125, MCON_RS14440, MCON_RS04100, MCON_RS04140, MCON_RS10140, MCON_RS02690, MCON_RS06695, MCON_RS02700, MCON_RS02065, MCON_RS03210, MCON_RS02895, MCON_RS09505, MCON_RS04085, MCON_RS02900, MCON_RS02070, MCON_RS01535, MCON_RS02920, MCON_RS14190, MCON_RS04805, MCON_RS04095, MCON_RS14530, MCON_RS01275, corA, MCON_RS12460, MCON_RS11990

Subsystem: Transport